Organism: Glonium stellatum. Proteins placed by automatic annotation (unreviewed entries).

Sub-pathway: UDP-alpha-D-glucuronate from UDP-alpha-D-glucose
Step 1 of 1: UDP-glucose 6-dehydrogenase (EC 1.1.1.22). Genes: AOQ84DRAFT_400027 (A0A8E2ETZ8), AOQ84DRAFT_315114 (A0A8E2F566)
  UDP-alpha-D-glucose + 2 NAD(+) + H2O = UDP-alpha-D-glucuronate + 2 NADH + 3 H(+) [RHEA:23596]

Pathway: UDP-alpha-D-glucuronate biosynthesis (nucleotide-sugar biosynthesis) in Glonium stellatum.
